Organism: Glycine max
Source: MapMan bin assignment (MapMan store resource 533)

Genes assigned to this bin (2):
- LOC100818443 (phosphomevalonate kinase, peroxisomal)
- LOC100810373 (phosphomevalonate kinase, peroxisomal)

MapMan bin: Secondary metabolism > terpenoids > mevalonate pathway > phosphomevalonate kinase
Identifier: 9.1.1.5
Parent bin: Secondary metabolism > terpenoids > mevalonate pathway
